EMBL GEMs Arcobacter skirrowii L403: Membrane Lipid Metabolism
Organism: Arcobacter skirrowii L403
30 reactions and 7 genes.
The model file names no subsystems; reactions are grouped by the subsystem or pathway that their identifiers have in BiGG, VMH, KEGG or MetaCyc, so a group may be only a fragment of its pathway.

reaction | equation | compartment | EC | gene rule | PMID
ACOAD1f: Acyl-CoA dehydrogenase (butanoyl-CoA) | Butanoyl-CoA + FAD ⇌ Crotonoyl-CoA + FADH2 | cytosol | 1.3.99.3 | - | -
ACOAD6f: Acyl-CoA dehydrogenase (tetradecanoyl-CoA) | FAD + Tetradecanoyl-CoA (n-C14:0CoA) ⇌ FADH2 + Trans-Tetradec-2-enoyl-CoA | cytosol | 1.3.99.3 | - | -
CTECOAI6: 3-cis-2-trans-enoyl-CoA isomerase | Tetradecenoyl-CoA (n-C14:1CoA) ⇌ Trans-Tetradec-2-enoyl-CoA | cytosol | 5.3.3.8 | WP_066409522.1 | -
ACOAD8f: Acyl-CoA dehydrogenase (octadecanoyl-CoA) | FAD + Stearoyl-CoA (n-C18:0CoA) ⇌ FADH2 + Trans-Octadec-2-enoyl-CoA | cytosol | - | - | -
CTECOAI8: 3-cis-2-trans-enoyl-CoA isomerase | Octadecenoyl-CoA (n-C18:1CoA) ⇌ Trans-Octadec-2-enoyl-CoA | cytosol | 5.3.3.8 | WP_066409522.1 | -
ECOAH8: 3-hydroxyacyl-CoA dehydratase (3-hydroxyoctadecanoyl-CoA) | (S)-3-Hydroxyoctadecanoyl-CoA ⇌ H2O + Trans-Octadec-2-enoyl-CoA | cytosol | 4.2.1.134 | - | -
CTECOAI7: 3-cis-2-trans-enoyl-CoA isomerase | Hexadecenoyl-CoA (n-C16:1CoA) ⇌ Trans-Hexadec-2-enoyl-CoA | cytosol | 5.3.3.8 | WP_066409522.1 | -
HACD8i: 3-hydroxyacyl-CoA dehydrogenase (3-oxooctadecanoyl-CoA) | (S)-3-Hydroxyoctadecanoyl-CoA + NAD+ → 3-Oxooctadecanoyl-CoA + H+ + NADH | cytosol | 1.1.1.35 | WP_066409522.1 | -
ACACT8r: Acetyl-CoA acyltransferase (hexadecanoyl-CoA), (r) | 3-Oxooctadecanoyl-CoA + CoA ⇌ Acetyl-CoA + Palmitoyl-CoA (n-C16:0CoA) | cytosol | - | - | -
ACCOAC: Acetyl-CoA carboxylase | Acetyl-CoA + ATP + Bicarbonate → ADP + H+ + Malonyl-CoA + Phosphate | cytosol | 6.4.1.2 | - | -
MCOATA: Malonyl-CoA-ACP transacylase | Acyl carrier protein + Malonyl-CoA ⇌ CoA + Malonyl-[acyl-carrier protein] | cytosol | 2.3.1.86 | WP_066407728.1 | -
C120SN: Fatty acid biosynthesis (n-C12:0) | Acetoacetyl-ACP + 14 H+ + 4 Malonyl-[acyl-carrier protein] + 10 NADPH → 4 Acyl carrier protein + 4 CO2 + Dodecanoyl-ACP (n-C12:0ACP) + 5 H2O + 10 NADP+ | cytosol | - | - | -
ACOATA: Acetyl-CoA ACP transacylase | Acyl carrier protein + Acetyl-CoA ⇌ Acetyl-ACP + CoA | cytosol | 2.3.1.86 | WP_066355771.1 | -
KAS14: Beta-ketoacyl-ACP synthase | Acetyl-ACP + H+ + Malonyl-[acyl-carrier protein] → Acyl carrier protein + Acetoacetyl-ACP + CO2 | cytosol | 2.3.1.86 | WP_066352748.1 | -
C140SN: Fatty acid biosynthesis (n-C14:0) | Acetoacetyl-ACP + 17 H+ + 5 Malonyl-[acyl-carrier protein] + 12 NADPH → 5 Acyl carrier protein + 5 CO2 + 6 H2O + Myristoyl-ACP (n-C14:0ACP) + 12 NADP+ | cytosol | - | WP_066162250.1 and WP_066162757.1 and WP_066352748.1 and WP_066409076.1 | -
C160SN: Fatty acid biosynthesis (n-C16:0) | Acetoacetyl-ACP + 20 H+ + 6 Malonyl-[acyl-carrier protein] + 14 NADPH → 6 Acyl carrier protein + 6 CO2 + 7 H2O + 14 NADP+ + Palmitoyl-ACP (n-C16:0ACP) | cytosol | - | WP_066162250.1 and WP_066162757.1 and WP_066352748.1 and WP_066409076.1 | -
C181SN: Fatty acid biosynthesis (n-C18:1) | Acetoacetyl-ACP + 22 H+ + 7 Malonyl-[acyl-carrier protein] + 15 NADPH → 7 Acyl carrier protein + 7 CO2 + 8 H2O + 15 NADP+ + Cis-octadec-11-enoyl-[acyl-carrier protein] (n-C18:1) | cytosol | - | WP_066162250.1 and WP_066162757.1 and WP_066352748.1 and WP_066409076.1 | -
KAS15: Beta-ketoacyl-ACP synthase (2) | Acetyl-CoA + H+ + Malonyl-[acyl-carrier protein] → Acetoacetyl-ACP + CO2 + CoA | cytosol | 2.3.1.180 | WP_066355771.1 | -
HACD1: 3-hydroxyacyl-CoA dehydrogenase (acetoacetyl-CoA) | Acetoacetyl-CoA + H+ + NADH ⇌ (S)-3-Hydroxybutanoyl-CoA + NAD+ | cytosol | 1.1.1.35 | - | -
HACD1i: 3-hydroxyacyl-CoA dehydrogenase (acetoacetyl-CoA) | (S)-3-Hydroxybutanoyl-CoA + NAD+ → Acetoacetyl-CoA + H+ + NADH | cytosol | 1.1.1.35 | WP_066409522.1 | -
HACD2: 3-hydroxyacyl-CoA dehydrogenase (3-oxohexanoyl-CoA) | 3-Oxohexanoyl-CoA + H+ + NADH ⇌ (S)-3-Hydroxyhexanoyl-CoA + NAD+ | cytosol | 1.1.1.35 | - | -
HACD2i: 3-hydroxyacyl-CoA dehydrogenase (3-oxohexanoyl-CoA) | (S)-3-Hydroxyhexanoyl-CoA + NAD+ → 3-Oxohexanoyl-CoA + H+ + NADH | cytosol | 1.1.1.35 | WP_066409522.1 | -
HACD4: 3-hydroxyacyl-CoA dehydrogenase (3-oxodecanoyl-CoA) | 3-Oxodecanoyl-CoA + H+ + NADH ⇌ (S)-3-Hydroxydecanoyl-CoA + NAD+ | cytosol | 1.1.1.35 | - | -
HACD4i: 3-hydroxyacyl-CoA dehydrogenase (3-oxodecanoyl-CoA) | (S)-3-Hydroxydecanoyl-CoA + NAD+ → 3-Oxodecanoyl-CoA + H+ + NADH | cytosol | 1.1.1.35 | WP_066409522.1 | -
HACD5: 3-hydroxyacyl-CoA dehydrogenase (3-oxododecanoyl-CoA) | 3-Oxododecanoyl-CoA + H+ + NADH ⇌ (S)-3-Hydroxydodecanoyl-CoA + NAD+ | cytosol | 1.1.1.35 | - | -
HACD5i: 3-hydroxyacyl-CoA dehydrogenase (3-oxododecanoyl-CoA) | (S)-3-Hydroxydodecanoyl-CoA + NAD+ → 3-Oxododecanoyl-CoA + H+ + NADH | cytosol | 1.1.1.35 | WP_066409522.1 | -
HACD6: 3-hydroxyacyl-CoA dehydrogenase (3-oxotetradecanoyl-CoA) | 3-Oxotetradecanoyl-CoA + H+ + NADH ⇌ (S)-3-Hydroxytetradecanoyl-CoA + NAD+ | cytosol | 1.1.1.35 | - | -
HACD6i: 3-hydroxyacyl-CoA dehydrogenase (3-oxotetradecanoyl-CoA) | (S)-3-Hydroxytetradecanoyl-CoA + NAD+ → 3-Oxotetradecanoyl-CoA + H+ + NADH | cytosol | 1.1.1.35 | WP_066409522.1 | -
HACD7: 3-hydroxyacyl-CoA dehydrogenase (3-oxohexadecanoyl-CoA) | 3-Oxohexadecanoyl-CoA + H+ + NADH ⇌ (S)-3-Hydroxyhexadecanoyl-CoA + NAD+ | cytosol | 1.1.1.35 | - | -
HACD7i: 3-hydroxyacyl-CoA dehydrogenase (3-oxohexadecanoyl-CoA) | (S)-3-Hydroxyhexadecanoyl-CoA + NAD+ → 3-Oxohexadecanoyl-CoA + H+ + NADH | cytosol | 1.1.1.35 | WP_066409522.1 | -